Gemmobacter-aquarius (paromita98/RECONSTRUCTION-OF-GENOME-SCALE-METABOLIC-MODEL): glycogen biosynthesis III (from alpha-maltose 1-phosphate)
Organism: Paragemmobacter aquarius
10 reactions and 5 genes.

1. alpha-D-Glucose 1-phosphate 1,6-phosphomutase (rxn00704_c0), EC 5.4.2.2, 2.7.5.1
   Glucose-1-phosphate <=> D-glucose-6-phosphate  (cytosol)
   Genes: NZ_CP028918_1_1845861_1844242

2. D-Ribose 1,5-phosphomutase (rxn00778_c0), EC 5.4.2.2, 2.7.5.1
   Ribose 1-phosphate <=> ribose-5-phosphate  (cytosol)
   Genes: NZ_CP028918_1_1845861_1844242 or NZ_CP028918_1_2767470_2766277

3. Maltose alpha-D-glucosylmutase (rxn01134_c0), EC 5.4.99.16
   Maltose <=> TRHL  (cytosol)
   Genes: NZ_CP028918_1_1682266_1683822 or NZ_CP028918_1_208434_210008

4. Maltose alpha-D-glucosylmutase (rxn15225_c0), EC 5.4.99.16
   alpha-Maltose <=> TRHL  (cytosol)
   Genes: NZ_CP028918_1_1682266_1683822 or NZ_CP028918_1_208434_210008

5. Maltose alpha-D-glucosylmutase (rxn15226_c0), EC 5.4.99.16
   beta-Maltose <=> TRHL  (cytosol)
   Genes: NZ_CP028918_1_1682266_1683822 or NZ_CP028918_1_208434_210008

6. alpha-D-Hexose 1-phosphate 1,6-phosphomutase (rxn02379_c0), EC 5.4.2.2, 2.7.5.1
   alpha-D-Hexose 1-phosphate <=> alpha-D-Hexose 6-phosphate  (cytosol)
   Genes: NZ_CP028918_1_1845861_1844242

7. 1,4-alpha-glucan branching enzyme (glycogen -> bglycogen) (rxn08605_c0), EC 2.4.1.18
   branching glycogen => Glycogen  (cytosol)
   Genes: NZ_CP028918_1_1852977_1850848

8. 1,4-alpha-glucan branching enzyme (rxn09399_c0), EC 2.4.1.18
   Amylose <=> Glycogen  (cytosol)
   Genes: NZ_CP028918_1_1852977_1850848

9. alpha-D-glucose 1,6-phosphomutase (rxn12204_c0), EC 5.4.2.2, 2.7.5.1
   Glucose-1-phosphate <=> beta-D-Glucose 6-phosphate  (cytosol)
   Genes: NZ_CP028918_1_1845861_1844242

10. D-Ribose 1,5-phosphomutase (rxn15115_c0), EC 5.4.2.2, 2.7.5.1
   Ribose 1-phosphate <=> alpha-D-Ribose 5-phosphate  (cytosol)
   Genes: NZ_CP028918_1_1845861_1844242 or NZ_CP028918_1_2767470_2766277